# Chromatin organisation > histone chaperone activities > NASP-type histone chaperone

Organism: Ostreococcus lucimarinus
Source: MapMan bin assignment (Mercator4 X4, Ensembl Plants 39)

Genes assigned to this bin (1):
- OSTLU_16330 (hypothetical protein)

Identifier: 12.2.5
Parent bin: Chromatin organisation > histone chaperone activities
